# Coenzyme metabolism > chlorophyll metabolism > chlorophyll biosynthesis > Mg-protoporphyrin IX monomethylester cyclase complex

Organism: Cucumis sativus L.
Source: MapMan bin assignment (PLAZA 5.0)

Coenzyme metabolism > chlorophyll metabolism > chlorophyll biosynthesis > Mg-protoporphyrin IX monomethylester cyclase complex > catalytic component CRD1 (1):
CsaV3_4G031720

Coenzyme metabolism > chlorophyll metabolism > chlorophyll biosynthesis > Mg-protoporphyrin IX monomethylester cyclase complex > scaffolding component LCAA (1):
CsaV3_6G013260

Identifier: 7.13.1.3
Parent bin: Coenzyme metabolism > chlorophyll metabolism > chlorophyll biosynthesis
Child terms with annotated genes: Coenzyme metabolism > chlorophyll metabolism > chlorophyll biosynthesis > Mg-protoporphyrin IX monomethylester cyclase complex > catalytic component CRD1 (1); Coenzyme metabolism > chlorophyll metabolism > chlorophyll biosynthesis > Mg-protoporphyrin IX monomethylester cyclase complex > scaffolding component LCAA (1)
